# Lysine biosynthesis - Methanothermobacter thermautotrophicus
KEGG pathway mth00300
Organism: Methanothermobacter thermautotrophicus (Prokaryotes > Archaea > Methanobacteriota > Methanothermobacter)
Derived from the reference map by orthology, which does not show that the pathway is active here.
Class: Metabolism > Amino acid metabolism

Lysine biosynthesis, DAP aminotransferase pathway, aspartate => lysine (module M00527, complete in this genome):
1) L-Aspartate => 4-Phospho-L-aspartate. ATP + L-Aspartate <=> ADP + 4-Phospho-L-aspartate (R00480, EC 2.7.2.4). Catalysed by aspartate kinase: MTH_802.
2) 4-Phospho-L-aspartate => L-Aspartate 4-semialdehyde. L-Aspartate 4-semialdehyde + Orthophosphate + NADP+ <=> 4-Phospho-L-aspartate + NADPH + H+ (R02291, EC 1.2.1.11). Catalysed by aspartate-semialdehyde dehydrogenase: MTH_799.
3) L-Aspartate 4-semialdehyde => (2S,4S)-4-Hydroxy-2,3,4,5-tetrahydrodipicolinate. L-Aspartate 4-semialdehyde + Pyruvate <=> (2S,4S)-4-Hydroxy-2,3,4,5-tetrahydrodipicolinate + H2O (R10147, EC 4.3.3.7). Catalysed by 4-hydroxy-tetrahydrodipicolinate synthase: MTH_801.
4) (2S,4S)-4-Hydroxy-2,3,4,5-tetrahydrodipicolinate => 2,3,4,5-Tetrahydrodipicolinate. 2,3,4,5-Tetrahydrodipicolinate + NAD+ + H2O <=> (2S,4S)-4-Hydroxy-2,3,4,5-tetrahydrodipicolinate + NADH + H+ (R04198, EC 1.17.1.8). Catalysed by 4-hydroxy-tetrahydrodipicolinate reductase: MTH_800. Alternatively: 2,3,4,5-Tetrahydrodipicolinate + NADP+ + H2O <=> (2S,4S)-4-Hydroxy-2,3,4,5-tetrahydrodipicolinate + NADPH + H+ (R04199, EC 1.17.1.8). Catalysed by 4-hydroxy-tetrahydrodipicolinate reductase: MTH_800.
5) 2,3,4,5-Tetrahydrodipicolinate <=> LL-2,6-Diaminoheptanedioate. LL-2,6-Diaminoheptanedioate + 2-Oxoglutarate <=> 2,3,4,5-Tetrahydrodipicolinate + L-Glutamate + H2O (R07613, EC 2.6.1.83). Catalysed by LL-diaminopimelate aminotransferase: MTH_52.
6) LL-2,6-Diaminoheptanedioate <=> meso-2,6-Diaminoheptanedioate (R02735, EC 5.1.1.7). Catalysed by diaminopimelate epimerase: MTH_1334.
7) meso-2,6-Diaminoheptanedioate => L-Lysine. meso-2,6-Diaminoheptanedioate <=> L-Lysine + CO2 (R00451, EC 4.1.1.20). Catalysed by diaminopimelate decarboxylase: MTH_1335.

Further reactions:
  2-Oxoglutarate + Acetyl-CoA => (R)-2-Hydroxybutane-1,2,4-tricarboxylate. Acetyl-CoA + H2O + 2-Oxoglutarate <=> (R)-2-Hydroxybutane-1,2,4-tricarboxylate + CoA (R00271, EC 2.3.3.14). Catalysed by methanogen homocitrate synthase: MTH_1630.
  (R)-2-Hydroxybutane-1,2,4-tricarboxylate <=> (Z)-But-1-ene-1,2,4-tricarboxylate. (R)-2-Hydroxybutane-1,2,4-tricarboxylate <=> (Z)-But-1-ene-1,2,4-tricarboxylate + H2O (R03444, EC 4.2.1.114). Catalysed by methanogen homoaconitase large subunit: MTH_1631; methanogen homoaconitase small subunit: MTH_829.
  (Z)-But-1-ene-1,2,4-tricarboxylate <=> Homoisocitrate. Homoisocitrate <=> (Z)-But-1-ene-1,2,4-tricarboxylate + H2O (R04371, EC 4.2.1.114). Catalysed by methanogen homoaconitase large subunit: MTH_1631; methanogen homoaconitase small subunit: MTH_829.
  Homoisocitrate <=> 2-Oxoadipate. Homoisocitrate + NAD+ <=> 2-Oxoadipate + CO2 + NADH + H+ (R01934, EC 1.1.1.87). Catalysed by methanogen homoisocitrate dehydrogenase: MTH_184.
  N-Succinyl-2-L-amino-6-oxoheptanedioate <=> N-Succinyl-LL-2,6-diaminoheptanedioate. N-Succinyl-LL-2,6-diaminoheptanedioate + 2-Oxoglutarate <=> N-Succinyl-2-L-amino-6-oxoheptanedioate + L-Glutamate (R04475, EC 2.6.1.17). Catalysed by acetylornithine/N-succinyldiaminopimelate aminotransferase: MTH_1337.
  L-Homoserine <=> L-Aspartate 4-semialdehyde. L-Homoserine + NAD+ <=> L-Aspartate 4-semialdehyde + NADH + H+ (R01773, EC 1.1.1.3). Catalysed by homoserine dehydrogenase: MTH_1232, MTH_417.
  L-Homoserine <=> L-Aspartate 4-semialdehyde. L-Homoserine + NADP+ <=> L-Aspartate 4-semialdehyde + NADPH + H+ (R01775, EC 1.1.1.3). Catalysed by homoserine dehydrogenase: MTH_1232, MTH_417.

Modules complete in this genome:
  Lysine biosynthesis, DAP aminotransferase pathway, aspartate => lysine (M00527)
  2-Oxocarboxylic acid chain extension, 2-oxoglutarate => 2-oxoadipate => 2-oxopimelate => 2-oxosuberate (M00608)
